Pathway: Fructose and mannose metabolism - Francisella hispaniensis 3523
KEGG pathway fcn00051
Organism: Francisella hispaniensis 3523 (Prokaryotes > Bacteria > other Gammaproteobacteria > Francisella)
The steps and any description are KEGG's general ones. This genome's genes are matched to them by orthology.
Class: Metabolism > Carbohydrate metabolism

GDP-Man biosynthesis, Fru-6P => GDP-Man (module M01000, complete in this genome):
1. D-Fructose 6-phosphate <=> D-Mannose 6-phosphate. D-Mannose 6-phosphate <=> D-Fructose 6-phosphate (R00772, EC 5.3.1.8). Catalysed by mannose-6-phosphate isomerase: FN3523_0373.
2. D-Mannose 6-phosphate <=> D-Mannose 1-phosphate (R01818, EC 5.4.2.8). Catalysed by phosphomannomutase: FN3523_1475.
3. D-Mannose 1-phosphate => GDP-mannose. GTP + D-Mannose 1-phosphate <=> Diphosphate + GDP-mannose (R00885, EC 2.7.7.13). Catalysed by mannose-1-phosphate guanylyltransferase: FN3523_1476.

GDP-L-Fuc biosynthesis, GDP-Man => GDP-L-Fuc (module M01016, complete in this genome):
1. GDP-mannose => GDP-4-dehydro-6-deoxy-D-mannose. GDP-mannose <=> GDP-4-dehydro-6-deoxy-D-mannose + H2O (R00888, EC 4.2.1.47). Catalysed by GDPmannose 4,6-dehydratase: FN3523_1280.
2. GDP-4-dehydro-6-deoxy-D-mannose => GDP-L-fucose. GDP-L-fucose + NADP+ <=> GDP-4-dehydro-6-deoxy-D-mannose + NADPH + H+ (R05692, EC 1.1.1.271). Catalysed by GDP-L-fucose synthase: GDP-L-fucose synthetase (FN3523_1279).

Further reactions:
  D-Fructose => D-Fructose 6-phosphate. ATP + D-Fructose <=> ADP + D-Fructose 6-phosphate (R00760, EC 2.7.1.4). Catalysed by fructokinase: FN3523_0596.
  D-Fructose 1,6-bisphosphate => D-Fructose 6-phosphate. D-Fructose 1,6-bisphosphate + H2O <=> D-Fructose 6-phosphate + Orthophosphate (R00762, EC 3.1.3.11). Catalysed by fructose-1,6-bisphosphatase II: FN3523_0278.
  D-Fructose 1,6-bisphosphate <=> D-Glyceraldehyde 3-phosphate. D-Fructose 1,6-bisphosphate <=> Glycerone phosphate + D-Glyceraldehyde 3-phosphate (R01068, EC 4.1.2.13). Catalysed by fructose-bisphosphate aldolase, class II: FN3523_1393.
  D-Glyceraldehyde 3-phosphate <=> Glycerone phosphate (R01015, EC 5.3.1.1). Catalysed by triosephosphate isomerase (TIM): FN3523_1690.
  D-Fructose 1-phosphate <=> Glycerone phosphate + D-Glyceraldehyde (R02568, EC 4.1.2.13). Catalysed by fructose-bisphosphate aldolase, class II: FN3523_1393.

Modules complete in this genome:
  GDP-L-Fuc biosynthesis, GDP-Man => GDP-L-Fuc (M01016)
  GDP-Man biosynthesis, Fru-6P => GDP-Man (M01000)
